# Chloroalkane and chloroalkene degradation - Streptomyces aureoverticillatus
KEGG pathway saov00625
Organism: Streptomyces aureoverticillatus (Prokaryotes > Bacteria > Actinomycetota > Streptomyces)
Projected from a reference pathway through KEGG orthologs, so not all of it need apply to this organism.
Class: Metabolism > Xenobiotics biodegradation and metabolism

Reactions
* Chloroacetaldehyde => Chloroacetic acid. Chloroacetaldehyde + NAD+ + H2O <=> Chloroacetic acid + NADH + H+ (R05286, EC 1.2.1.3). Catalysed by aldehyde dehydrogenase (NAD+): G3H79_13285, G3H79_16200, G3H79_26315, G3H79_30090, G3H79_34305.
* Chloroacetic acid => Glycolate. Chloroacetic acid + H2O <=> Glycolate + Hydrochloric acid (R05287, EC 3.8.1.2, 3.8.1.3). Catalysed by 2-haloacid dehalogenase: G3H79_00420; haloacetate dehalogenase: G3H79_16345.
* trans-3-Chloro-2-propene-1-ol => trans-3-Chloroallyl aldehyde. trans-3-Chloro-2-propene-1-ol + NAD+ <=> trans-3-Chloroallyl aldehyde + NADH + H+ (R05233, EC 1.1.1.1). Catalysed by S-(hydroxymethyl)glutathione dehydrogenase / alcohol dehydrogenase: G3H79_26440, G3H79_30095; acetaldehyde dehydrogenase / alcohol dehydrogenase: adhE (G3H79_29870), adhE (G3H79_34895).
* trans-3-Chloroallyl aldehyde => trans-3-Chloroacrylic acid. trans-3-Chloroallyl aldehyde + H2O <=> trans-3-Chloroacrylic acid + 2 H+ (R05237, EC 1.2.1.3). Catalysed by aldehyde dehydrogenase (NAD+): G3H79_13285, G3H79_16200, G3H79_26315, G3H79_30090, G3H79_34305.
* cis-3-Chloro-2-propene-1-ol => cis-3-Chloroallyl aldehyde. cis-3-Chloro-2-propene-1-ol + NAD+ <=> cis-3-Chloroallyl aldehyde + NADH + H+ (R05234, EC 1.1.1.1). Catalysed by S-(hydroxymethyl)glutathione dehydrogenase / alcohol dehydrogenase: G3H79_26440, G3H79_30095; acetaldehyde dehydrogenase / alcohol dehydrogenase: adhE.
* cis-3-Chloroallyl aldehyde => cis-3-Chloroacrylic acid. cis-3-Chloroallyl aldehyde + H2O <=> cis-3-Chloroacrylic acid + 2 H+ (R05238, EC 1.2.1.3). Catalysed by aldehyde dehydrogenase (NAD+): G3H79_13285, G3H79_16200, G3H79_26315, G3H79_30090, G3H79_34305.
